Protoporphyrin-IX biosynthesis in Chryseobacterium defluvii

Class: Porphyrin-containing compound metabolism. Proteins placed by automatic annotation (unreviewed entries).

Sub-pathway: 5-aminolevulinate from L-glutamyl-tRNA(Glu)
Step 1 of 2: glutamyl-tRNA reductase (EC 1.2.1.70). Genes: hemA (BCF58_2838, A0A495SAU3), hemA (HNP38_002055, A0A840KBF5)
  (S)-4-amino-5-oxopentanoate + tRNA(Glu) + NADP(+) = L-glutamyl-tRNA(Glu) + NADPH + H(+) [RHEA:12344]
Step 2 of 2: glutamate-1-semialdehyde 2,1-aminomutase (EC 5.4.3.8). Genes: hemL (BCF58_0681, A0A495SPX0), hemL (HNP38_001352, A0A840KEX9)
  (S)-4-amino-5-oxopentanoate = 5-aminolevulinate [RHEA:14265]

Sub-pathway: coproporphyrinogen-III from 5-aminolevulinate
Step 1 of 4: porphobilinogen synthase (EC 4.2.1.24). Genes: BCF58_0594 (A0A495SNV6), HNP38_001424 (A0A840KGW1)
  2 5-aminolevulinate = porphobilinogen + 2 H2O + H(+) [RHEA:24064]
Step 4 of 4: uroporphyrinogen decarboxylase (EC 4.1.1.37). Genes: hemE (BCF58_2841, A0A495S958), hemE (HNP38_002058, A0A840KIP9)
  uroporphyrinogen III + 4 H(+) = coproporphyrinogen III + 4 CO2 [RHEA:19865]

Sub-pathway: protoporphyrinogen-IX from coproporphyrinogen-III (AdoMet route)
Step 1 of 1: coproporphyrinogen dehydrogenase (EC 1.3.98.3). Genes: BCF58_2018 (A0A495SDC1), HNP38_000475 (A0A840KCF1)
  coproporphyrinogen III + 2 S-adenosyl-L-methionine = protoporphyrinogen IX + 2 5'-deoxyadenosine + 2 L-methionine + 2 CO2 [RHEA:15425]

Sub-pathway: protoporphyrin-IX from protoporphyrinogen-IX
Step 1 of 1. Genes: BCF58_1854 (A0A495SDZ2), HNP38_000330 (A0A840KAQ2)
  protoporphyrinogen IX + 3 A = protoporphyrin IX + 3 AH2 [RHEA:62000]
